Organism: Agromyces cerinus subsp. cerinus. Proteins placed by automatic annotation (unreviewed entries).

Sub-pathway: phenylpyruvate from prephenate
Step 1 of 1: prephenate dehydratase (EC 4.2.1.51). Genes: SAMN05443544_2621 (A0A1N6GJ09)
  prephenate + H(+) = 3-phenylpyruvate + CO2 + H2O [RHEA:21648]

Pathway: L-phenylalanine biosynthesis (amino-acid biosynthesis) in Agromyces cerinus subsp. cerinus.
